DNA replication in Pelistega ratti

Class: Genetic information processing. Proteins placed by automatic annotation (unreviewed entries).

Member: ribonucleoside-diphosphate reductase (EC 1.17.4.1). Genes: nrdA (F9B74_02485, A0A6L9Y4R6)
  a 2'-deoxyribonucleoside 5'-diphosphate + [thioredoxin]-disulfide + H2O = a ribonucleoside 5'-diphosphate + [thioredoxin]-dithiol [RHEA:23252]
Other members. Genes: nrdB (F9B74_02480, A0A6L9Y5V3)
